# Histidine metabolism - Lacunimicrobium album
KEGG pathway lalu00340
Organism: Lacunimicrobium album (Prokaryotes > Bacteria > Planctomycetota > Lacunimicrobium)
Genes are placed on KEGG's reference pathway by orthology. The organism may not use every step.
Only part of this genome's gene assignments is listed here.
Class: Metabolism > Amino acid metabolism

Reactions:
  3-(Imidazol-4-yl)-2-oxopropyl phosphate <=> L-Histidinol phosphate. L-Histidinol phosphate + 2-Oxoglutarate <=> 3-(Imidazol-4-yl)-2-oxopropyl phosphate + L-Glutamate (R03243, EC 2.6.1.9). Catalysed by histidinol-phosphate aminotransferase: hisC (SH248x_002872).
